# Cutin, suberine and wax biosynthesis - Photobacterium atrarenae
KEGG pathway pate00073
Organism: Photobacterium atrarenae (Prokaryotes > Bacteria > other Gammaproteobacteria > Photobacterium)
Derived from the reference map by orthology, which does not show that the pathway is active here.
Only part of this genome's gene assignments is listed here.
Class: Metabolism > Lipid metabolism

## Reactions
* Long-chain acyl-CoA + Primary alcohol => Wax ester. Long-chain acyl-CoA + Long-chain alcohol <=> CoA + Wax ester (R13459, EC 2.3.1.75). Catalysed by wax synthase / diacylglycerol O-acyltransferase: NNL38_06320.
* Long-chain acyl-CoA => Long-chain alcohol. Long-chain acyl-CoA + 2 NADPH + 2 H+ <=> Long-chain alcohol + 2 NADP+ + CoA (R10104, EC 1.2.1.84). Catalysed by alcohol-forming fatty acyl-CoA reductase: NNL38_06330.
